# Benzoate degradation - Legionella waltersii
KEGG pathway lwa00362
Organism: Legionella waltersii (Prokaryotes > Bacteria > other Gammaproteobacteria > Legionella)
The steps and any description are KEGG's general ones. This genome's genes are matched to them by orthology.
Class: Metabolism > Xenobiotics biodegradation and metabolism

[Reactions]
- 4-Hydroxy-2-oxopentanoate => Acetaldehyde + Pyruvate. Acetaldehyde + Pyruvate <=> 4-Hydroxy-2-oxopentanoate (R00750, EC 4.1.3.39). Catalysed by 4-hydroxy 2-oxovalerate aldolase: bphI (SAMEA4504053_3185).
- 3-Oxoadipyl-CoA => Succinyl-CoA + Acetyl-CoA. Succinyl-CoA + Acetyl-CoA <=> CoA + 3-Oxoadipyl-CoA (R00829, EC 2.3.1.16). Catalysed by acetyl-CoA acyltransferase: pcaF_1 (SAMEA4504053_1530).
- 3-Hydroxypimeloyl-CoA => 3-Oxopimeloyl-CoA. 3-Hydroxypimeloyl-CoA + NAD+ <=> 3-Oxopimeloyl-CoA + NADH + H+ (R05305, EC 1.1.1.35). Catalysed by 3-hydroxyacyl-CoA dehydrogenase / enoyl-CoA hydratase / 3-hydroxybutyryl-CoA epimerase: yfcX (SAMEA4504053_1824); 3-hydroxyacyl-CoA dehydrogenase: SAMEA4504053_1529.
- 3-Oxopimeloyl-CoA => Glutaryl-CoA. 3-Oxopimeloyl-CoA + CoA <=> Glutaryl-CoA + Acetyl-CoA (R05586, EC 2.3.1.16). Catalysed by acetyl-CoA acyltransferase: pcaF_1.
- Glutaryl-CoA => Crotonoyl-CoA. Glutaryl-CoA + Electron-transferring flavoprotein <=> Crotonoyl-CoA + Reduced electron-transferring flavoprotein + CO2 (R02488, EC 1.3.8.6). Catalysed by glutaryl-CoA dehydrogenase: SAMEA4504053_3061.
- Crotonoyl-CoA => (S)-3-Hydroxybutanoyl-CoA. (S)-3-Hydroxybutanoyl-CoA <=> Crotonoyl-CoA + H2O (R03026, EC 4.2.1.17). Catalysed by 3-hydroxyacyl-CoA dehydrogenase / enoyl-CoA hydratase / 3-hydroxybutyryl-CoA epimerase: yfcX.
- (S)-3-Hydroxybutanoyl-CoA => Acetoacetyl-CoA. (S)-3-Hydroxybutanoyl-CoA + NADP+ <=> Acetoacetyl-CoA + NADPH + H+ (R01976, EC 1.1.1.157). Catalysed by 3-hydroxybutyryl-CoA dehydrogenase: fadB (SAMEA4504053_0080).
- Acetoacetyl-CoA => Acetyl-CoA. 2 Acetyl-CoA <=> CoA + Acetoacetyl-CoA (R00238, EC 2.3.1.16, 2.3.1.9). Catalysed by acetyl-CoA C-acetyltransferase: pcaF_2 (SAMEA4504053_1825), paaJ (SAMEA4504053_2017); acetyl-CoA acyltransferase: pcaF_1.

[Compounds on the reference map, across all species]
Pyruvate; Acetyl-CoA; Oxaloacetate; Acetaldehyde; Catechol; Succinyl-CoA; Phenol; 4-Hydroxybenzoate; Benzoate; 2,3-Dihydroxybenzoate; 3,4-Dihydroxybenzoate; Acetoacetyl-CoA; Benzoyl-CoA; Glutaryl-CoA; Hydroquinone; 3-Hydroxybenzoate; 2-Hydroxy-2,4-pentadienoate; 2,5-Dihydroxybenzoate; 2-Hydroxymuconate semialdehyde; 3-Oxoadipate; Crotonoyl-CoA; Pimeloyl-CoA; (S)-3-Hydroxybutanoyl-CoA; 3-Carboxy-cis,cis-muconate; 2-Carboxy-2,5-dihydro-5-oxofuran-2-acetate; Benzene; Resorcinol; 2-Maleylacetate; 3-Oxoadipyl-CoA; Glutaconyl-1-CoA; cis,cis-Muconate; 2-Hydroxymuconate; 4-Methoxybenzoate; Benzene-1,2,4-triol; 4-Hydroxybenzoyl-CoA; gamma-Oxalocrotonate; 2-Oxo-2,3-dihydrofuran-5-acetate; 4-Hydroxy-2-oxopentanoate; 2-Pyrone-4,6-dicarboxylate; 3-Hydroxy-cis,cis-muconate; 4-Oxocyclohexanecarboxylate; cis-1,2-Dihydrobenzene-1,2-diol; 4-Carboxy-4-hydroxy-2-oxoadipate; (1E,3E)-4-Hydroxybuta-1,3-diene-1,2,4-tricarboxylate; trans-4-Hydroxycyclohexanecarboxylate; (1E)-4-Oxobut-1-ene-1,2,4-tricarboxylate; 3-Carboxy-2-hydroxymuconate semialdehyde; 4-Carboxy-2-hydroxymuconate semialdehyde; 3-Carboxy-2,5-dihydro-5-oxofuran-2-acetate; 2-Hydroxy-2-hydropyrone-4,6-dicarboxylate; Parapyruvate; 4-Methylene-2-oxoglutarate; (1R,6S)-1,6-Dihydroxycyclohexa-2,4-diene-1-carboxylate; Cyclohexa-1,5-diene-1-carbonyl-CoA; 2-Aminobenzenesulfonate; 3-Sulfocatechol; 3-Hydroxypimeloyl-CoA; 3-Oxopimeloyl-CoA; 6-Carboxyhex-2-enoyl-CoA; 6-Hydroxycyclohex-1-ene-1-carbonyl-CoA; Cyclohexa-2,5-diene-1-carbonyl-CoA; Cyclohexa-1,4-diene-1-carbonyl-CoA; Cyclohex-1-ene-1-carbonyl-CoA; 2-Hydroxycyclohexane-1-carbonyl-CoA; 2-Oxocyclohexane-1-carbonyl-CoA; 6-Oxocyclohex-1-ene-1-carbonyl-CoA; Cyclohexane-1-carboxylate; Cyclohexane-1-carbonyl-CoA; 5-Carboxy-2-pentenoyl-CoA; (S)-5-Oxo-2,5-dihydrofuran-2-acetate; 3,4-Didehydroadipyl-CoA; 3,4-Didehydroadipyl-CoA semialdehyde; 2,3-Epoxy-2,3-dihydrobenzoyl-CoA; 2,6-Dihydroxybenzoate; cis-4-Hydroxycyclohexane-1-carboxylate; 4-Oxocyclohex-2-ene-1-carboxylate; 4-Oxocyclohex-2,5-dienecarboxylate

[Related pathways]
- Glycolysis / Gluconeogenesis; Citrate cycle (TCA cycle); Tyrosine metabolism; Phenylalanine metabolism; Aminobenzoate degradation; Folate biosynthesis
